Gut microbiome atlas model msp_0870: Polyketide sugar unit biosynthesis
Organism: unclassified Barnesiellaceae (metagenomic species pangenome msp_0870)
3 reactions.
The model file names no subsystems; reactions are grouped by the subsystem or pathway that their identifiers have in BiGG, VMH, KEGG or MetaCyc, so a group may be only a fragment of its pathway.

1. dTDP-4-amino-4,6-dideoxy-D-glucose:2-oxoglutarate aminotransferase, EC 2.6.1.33
   2-Oxoglutarate + dTDP-4-amino-4,6-dideoxy-D-glucose -> L-Glutamate + dTDP-4-oxo-6-deoxy-D-glucose  (cytosol)

2. rxn04285, EC 2.6.1.89
   2-Oxoglutarate + dTDP-3-amino-3,6-dideoxy-D-glucose -> L-Glutamate + dTDP-3-oxo-6-deoxy-D-glucose  (cytosol)

3. rxn04288, EC 2.6.1.-
   2-Oxoglutarate + dTDP-3-amino-3,4,6-trideoxy-D-glucose -> L-Glutamate + dTDP-3-oxo-4,6-dideoxy-D-glucose  (cytosol)